Pathway: Glycerolipid metabolism - Streptomyces spongiicola
KEGG pathway sspo00561
Organism: Streptomyces spongiicola (Prokaryotes > Bacteria > Actinomycetota > Streptomyces)
Derived from the reference map by orthology, which does not show that the pathway is active here.
Class: Metabolism > Lipid metabolism

Reactions
- 1-Acyl-sn-glycerol 3-phosphate => Phosphatidate. Phosphatidate + CoA <=> 1-Acyl-sn-glycerol 3-phosphate + Acyl-CoA (R02241, EC 2.3.1.51). Catalysed by 1-acyl-sn-glycerol-3-phosphate acyltransferase: DDQ41_01360, DDQ41_03300, DDQ41_05170.
- 1,2-Diacyl-sn-glycerol => Triacylglycerol. Triacylglycerol + CoA <=> 1,2-Diacyl-sn-glycerol + Acyl-CoA (R02251, EC 2.3.1.20). Catalysed by wax synthase / diacylglycerol O-acyltransferase: DDQ41_29275.
- sn-Glycerol 3-phosphate => Glycerol. sn-Glycerol 3-phosphate + H2O <=> Glycerol + Orthophosphate (R00841, EC 3.1.3.21). Catalysed by glycerol-1-phosphatase: DDQ41_05335.
- Glycerol => sn-Glycerol 3-phosphate. ATP + Glycerol <=> ADP + sn-Glycerol 3-phosphate (R00847, EC 2.7.1.30). Catalysed by glycerol kinase: glpK (DDQ41_01800).
- Digalactosyl-diacylglycerol => 1,2-Diacyl-3-beta-D-galactosyl-sn-glycerol. Digalactosyl-diacylglycerol + H2O <=> 1,2-Diacyl-3-beta-D-galactosyl-sn-glycerol + D-Galactose (R04470, EC 3.2.1.22). Catalysed by alpha-galactosidase: DDQ41_27915.
- Glycerone => Glycerone phosphate. Phosphoenolpyruvate + Glycerone <=> Pyruvate + Glycerone phosphate (R01012, EC 2.7.1.121). Catalysed by phosphoenolpyruvate---glycerone phosphotransferase subunit DhaK: dhaK (DDQ41_30110); phosphoenolpyruvate---glycerone phosphotransferase subunit DhaL: dhaL (DDQ41_30105); phosphoenolpyruvate---glycerone phosphotransferase subunit DhaM: DDQ41_30100.
- D-Glyceraldehyde <=> D-Glycerate. D-Glyceraldehyde + NAD+ + H2O <=> D-Glycerate + NADH + H+ (R01752, EC 1.2.1.3). Catalysed by aldehyde dehydrogenase (NAD+): DDQ41_02040, DDQ41_04560, DDQ41_12720, DDQ41_17800, DDQ41_21490, DDQ41_21770.
- D-Glycerate => 2-Phospho-D-glycerate. D-Glycerate + ATP <=> 2-Phospho-D-glycerate + ADP (R08572, EC 2.7.1.165). Catalysed by glycerate 2-kinase: DDQ41_27555.
- Glycerol <=> D-Glyceraldehyde. Glycerol + NADP+ <=> D-Glyceraldehyde + NADPH + H+ (R01041, EC 1.1.1.2). Catalysed by alcohol dehydrogenase (NADP+): DDQ41_21910.
